EMBL GEMs Acinetobacter apis ANC 5114: Phosphate and sulfur
Organism: Acinetobacter apis ANC 5114
7 reactions and 1 gene.
The model file names no subsystems; reactions are grouped by the subsystem or pathway that their identifiers have in BiGG, VMH, KEGG or MetaCyc, so a group may be only a fragment of its pathway.

1. FMN dependent monooxygenase  ethanesulfonate (FDMO1)
   O2 + Ethanesulfonate + Flavin mononucleotide reduced -> Acetaldehyde + FMN + H+ + H2O + Sulfite  (cytosol)
   Genes: WP_088822501.1

2. FmnRD dependent monooxygenase  methanesulfonate (FDMO_1)
   Methanesulfonate + O2 + Flavin mononucleotide reduced -> Formaldehyde + FMN + H+ + H2O + Sulfite  (cytosol)
   Genes: WP_088822501.1

3. FMN dependent monooxygenase  butanesulfonate (FDMO2_1)
   O2 + Butanesulfonate + Flavin mononucleotide reduced -> Butanal + FMN + H+ + H2O + Sulfite  (cytosol)
   Genes: WP_088822501.1

4. FMN dependent monooxygenase  hexanesulfonate (FDMO3_1)
   O2 + Flavin mononucleotide reduced + Hexanesulfonate -> FMN + H+ + H2O + Sulfite + Hexanal  (cytosol)
   Genes: WP_088822501.1

5. FMN dependent monooxygenase  taurine (FDMO4_1)
   O2 + Taurine + Flavin mononucleotide reduced -> FMN + H+ + H2O + Sulfite + Aminoacetaldehyde  (cytosol)
   Genes: WP_088822501.1

6. FMN dependent monooxygenase  sulfoacetate (FDMO5_1)
   O2 + Flavin mononucleotide reduced + Sulfoacetate -> FMN + Glyoxylate + H+ + H2O + Sulfite  (cytosol)
   Genes: WP_088822501.1

7. FMN dependent monooxygenase  isethionate (FDMO6_1)
   O2 + Flavin mononucleotide reduced + Isethionate -> FMN + Glycolaldehyde + H+ + H2O + Sulfite  (cytosol)
   Genes: WP_088822501.1